Lipopolysaccharide Biosynthesis / Recycling in Pseudonocardia acaciae DSM 45401
Subsystem of EMBL GEMs Pseudonocardia acaciae DSM 45401, a genome-scale metabolic model of Pseudonocardia acaciae DSM 45401. It holds 4 reactions.
The model file names no subsystems; reactions are grouped by the subsystem or pathway that their identifiers have in BiGG, VMH, KEGG or MetaCyc, so a group may be only a fragment of its pathway.

- Undecaprenyl phosphate + UDPgalactose → UMP + Undecaprenyl-diphosphate-galactose in the cytosol. Galactosyltransferase LPS O antigen biosynthesis, no gene assigned.
- DTDP-L-rhamnose + Undecaprenyl-diphosphate-galactose → DTDP + H+ + Undecaprenyl-diphosphate-galactose-rhamnose in the cytosol. Rhamnosyl transferase LPS O antigen biosynthesis, no gene assigned.
- GDP-D-mannose + Undecaprenyl-diphosphate-galactose-rhamnose → GDP + H+ + Undecaprenyl-diphosphate-galactose-rhamnose-mannose in the cytosol. Mannosyl transferase LPS O antigen biosynthesis, no gene assigned.
- Undecaprenyl-diphosphate-galactose-rhamnose-mannose + CDP-abequose → CDP + H+ + Undecaprenyl diphosphate galactose-rhamnose-mannose-abequose in the cytosol. Abequosyl transferase LPS O antigen biosynthesis, no gene assigned.